# Phytohormone action > strigolactone > perception and signal transduction > signal transducer (MAX2)

Organism: Oryza sativa Kitaake
Source: MapMan bin assignment (PLAZA 5.0)

Genes assigned to this bin (1):
- OsKitaake06g038700

Identifier: 11.9.2.2
Parent bin: Phytohormone action > strigolactone > perception and signal transduction
